L-kynurenine degradation in Saccharothrix australiensis

Class: Amino-acid degradation. Proteins placed by automatic annotation (unreviewed entries).

Sub-pathway: L-alanine and anthranilate from L-kynurenine
Step 1 of 1: kynureninase (EC 3.7.1.3). Genes: kynU (C8E97_0624, A0A495VSB0)
  L-kynurenine + H2O = anthranilate + L-alanine + H(+) [RHEA:16813]
  3-hydroxy-L-kynurenine + H2O = 3-hydroxyanthranilate + L-alanine + H(+) [RHEA:25143]
